A KEGG organism pathway
Organism: Marinobacterium aestuarii (Prokaryotes > Bacteria > other Gammaproteobacteria > Marinobacterium)
Projected from a reference pathway through KEGG orthologs, so not all of it need apply to this organism.

[Reactions]
L-Tryptophan => L-Formylkynurenine. L-Tryptophan + Oxygen <=> L-Formylkynurenine (R00678, EC 1.13.11.11). Catalysed by tryptophan 2,3-dioxygenase: A8C75_03625, A8C75_04880.
L-Formylkynurenine => L-Kynurenine. L-Formylkynurenine + H2O <=> Formate + L-Kynurenine (R01959, EC 3.5.1.9). Catalysed by arylformamidase: A8C75_04885.
3-Hydroxy-L-kynurenine => 3-Hydroxyanthranilate. 3-Hydroxy-L-kynurenine + H2O <=> 3-Hydroxyanthranilate + L-Alanine (R02668, EC 3.7.1.3). Catalysed by kynureninase: A8C75_04890.
3-Hydroxyanthranilate => Cinnavalininate. 2 3-Hydroxyanthranilate + 4 Oxygen <=> Cinnavalininate + 2 Superoxide + 2 Hydrogen peroxide + 2 H+ (R02670, EC 1.11.1.21). Catalysed by catalase-peroxidase: A8C75_16130.
Indole-3-acetaldehyde => Indole-3-acetate. Indole-3-acetaldehyde + NAD+ + H2O <=> Indole-3-acetate + NADH + H+ (R02678, EC 1.2.1.3). Catalysed by aldehyde dehydrogenase (NAD+): A8C75_00670, A8C75_11505, A8C75_18000.
3-Indoleacetonitrile => Indole-3-acetate. 3-Indoleacetonitrile + 2 H2O <=> Indole-3-acetate + Ammonia (R03093, EC 3.5.5.1). Catalysed by nitrilase: A8C75_08755.
L-Formylkynurenine => Formylanthranilate. L-Formylkynurenine + H2O <=> Formylanthranilate + L-Alanine (R03936, EC 3.7.1.3). Catalysed by kynureninase: A8C75_04890.
Formylanthranilate => Anthranilate. Formylanthranilate + H2O <=> Formate + Anthranilate (R00988, EC 3.5.1.9). Catalysed by arylformamidase: A8C75_04885.
L-Kynurenine => Anthranilate. L-Kynurenine + H2O <=> Anthranilate + L-Alanine (R00987, EC 3.7.1.3). Catalysed by kynureninase: A8C75_04890.
2-Oxoadipate => Glutaryl-CoA. 2-Oxoadipate + CoA + NAD+ <=> Glutaryl-CoA + CO2 + NADH + H+ (R01933, EC 1.2.1.-). Catalysed by dihydrolipoyl dehydrogenase: A8C75_07520; 2-oxoglutarate dehydrogenase E2 component (dihydrolipoamide succinyltransferase): A8C75_07515.
Glutaryl-CoA => Crotonoyl-CoA. Glutaryl-CoA + Electron-transferring flavoprotein <=> Crotonoyl-CoA + Reduced electron-transferring flavoprotein + CO2 (R02488, EC 1.3.8.6). Catalysed by glutaryl-CoA dehydrogenase: A8C75_15810.
Crotonoyl-CoA => (S)-3-Hydroxybutanoyl-CoA. (S)-3-Hydroxybutanoyl-CoA <=> Crotonoyl-CoA + H2O (R03026, EC 4.2.1.17). Catalysed by enoyl-CoA hydratase: A8C75_10085; 3-hydroxyacyl-CoA dehydrogenase / enoyl-CoA hydratase / 3-hydroxybutyryl-CoA epimerase / enoyl-CoA isomerase: A8C75_13725, A8C75_18705.
(S)-3-Hydroxybutanoyl-CoA => Acetoacetyl-CoA. (S)-3-Hydroxybutanoyl-CoA + NAD+ <=> Acetoacetyl-CoA + NADH + H+ (R01975, EC 1.1.1.35). Catalysed by 3-hydroxyacyl-CoA dehydrogenase / enoyl-CoA hydratase / 3-hydroxybutyryl-CoA epimerase / enoyl-CoA isomerase: A8C75_13725, A8C75_18705.
Acetoacetyl-CoA => Acetyl-CoA. 2 Acetyl-CoA <=> CoA + Acetoacetyl-CoA (R00238, EC 2.3.1.9). Catalysed by acetyl-CoA C-acetyltransferase: A8C75_06910, A8C75_10520, A8C75_22200.
5-Hydroxy-N-formylkynurenine => 5-Hydroxykynurenine. 5-Hydroxy-N-formylkynurenine + H2O <=> 5-Hydroxykynurenine + Formate (R04911, EC 3.5.1.9). Catalysed by arylformamidase: A8C75_04885.
5-Hydroxyindoleacetaldehyde => 5-Hydroxyindoleacetate. 5-Hydroxyindoleacetaldehyde + NAD+ + H2O <=> 5-Hydroxyindoleacetate + H+ + NADH (R04903, EC 1.2.1.3). Catalysed by aldehyde dehydrogenase (NAD+): A8C75_00670, A8C75_11505, A8C75_18000.

[Compounds on the reference map, across all species]
Acetyl-CoA; L-Tryptophan; Anthranilate; 2-Oxoadipate; L-Kynurenine; Indolepyruvate; Acetoacetyl-CoA; Tryptamine; Indole; Glutaryl-CoA; 3-Hydroxyanthranilate; Indole-3-acetaldehyde; 5-Hydroxy-L-tryptophan; Serotonin; Crotonoyl-CoA; Indole-3-acetate; Indole-3-ethanol; N-Acetylserotonin; 7,8-Dihydroxykynurenate; (S)-3-Hydroxybutanoyl-CoA; 7,8-Dihydro-7,8-dihydroxykynurenate; 4-(2-Aminophenyl)-2,4-dioxobutanoate; Melatonin; 4-Hydroxy-2-quinolinecarboxylic acid; 2-Aminophenol; 2-Aminophenoxazin-3-one; N-Acetylisatin; 2-Aminomuconate; N-Acetylindoxyl; Xanthurenic acid; (Indol-3-yl)acetamide; L-Formylkynurenine; 2,3-Dihydroxyindole; Indole-3-acetaldehyde oxime; 3-Indoleacetonitrile; 3-Hydroxy-L-kynurenine; (Indol-3-yl)glycolaldehyde; gamma-Oxalocrotonate; 2-Formylaminobenzaldehyde; Quinolinate; 2-Aminomuconate semialdehyde; 2-Amino-3-carboxymuconate semialdehyde; 5-Hydroxyindoleacetaldehyde; 5-Hydroxyindoleacetate; 3-Hydroxykynurenamine; 4,8-Dihydroxyquinoline; 5-Hydroxykynurenamine; 4,6-Dihydroxyquinoline; Cinnavalininate; 5-(3'-Carboxy-3'-oxopropenyl)-4,6-dihydroxypicolinate; Formyl-N-acetyl-5-methoxykynurenamine; 6-Hydroxymelatonin; 3-Methylindolepyruvate; 4-(2-Amino-3-hydroxyphenyl)-2,4-dioxobutanoate; 5-Hydroxyindolepyruvate; Formyl-5-hydroxykynurenamine; 5-Hydroxy-N-formylkynurenine; 5-Hydroxykynurenine; 4-(2-Amino-5-hydroxyphenyl)-2,4-dioxobutanoate; Formylanthranilate; 5-(2'-Formylethyl)-4,6-dihydroxypicolinate; 5-(2'-Carboxyethyl)-4,6-dihydroxypicolinate; 5-(3'-Carboxy-3'-oxopropyl)-4,6-dihydroxypicolinate; Indoxyl; 5-Methoxytryptamine; 5-Methoxyindoleacetate; 6-Hydroxykynurenate; 8-Methoxykynurenate; 3-Methoxyanthranilate; 5-Hydroxyindoleacetylglycine; 3-Methyldioxyindole; 2-Formaminobenzoylacetate; Glucobrassicin; N-Methylserotonin; N-Methyltryptamine; Skatole; Picolinic acid; Indolylmethylthiohydroximate; Indolylmethyl-desulfoglucosinolate; S-(Indolylmethylthiohydroximoyl)-L-cysteine; N-Hydroxyl-tryptamine; (R)-(Indol-3-yl)lactate; 2-Oxoindole-3-acetate; Didemethylasterriquinone D

This pathway is Tryptophan metabolism - Marinobacterium aestuarii.
KEGG pathway mars00380
Class: Metabolism > Amino acid metabolism

[Related pathways]
Glycolysis / Gluconeogenesis; Benzoate degradation; Phenylalanine, tyrosine and tryptophan biosynthesis; Aminobenzoate degradation; Nicotinate and nicotinamide metabolism
